Target: Eml1
Organism: Rattus norvegicus (translated from human by orthology)
Identifier: A0A8I6AD94

Regulation collected from pathway and interaction resources:
Binding partners, no direction known: Isg20l1 [HPRD, IntAct, SPIKE; PMID 16189514, 19060904, 17145710]; Isg20l2 [HPRD, IntAct, SPIKE; PMID 16189514, 19060904, 17145710]; Isg20l3 [HPRD, IntAct, SPIKE; PMID 16189514, 19060904, 17145710]; Tubb3 [BioGRID, HINT; PMID 24706829, 25740311, 33961781]